Organism: Bifidobacterium felsineum. Proteins placed by automatic annotation (unreviewed entries).

Sub-pathway: L-seryl-tRNA(Sec) from L-serine and tRNA(Sec)
Step 1 of 1: serine--tRNA ligase (EC 6.1.1.11). Genes: serS (CSQ86_02405, A0A2M9HM72)
  tRNA(Ser) + L-serine + ATP = L-seryl-tRNA(Ser) + AMP + diphosphate + H(+) [RHEA:12292]
  tRNA(Sec) + L-serine + ATP = L-seryl-tRNA(Sec) + AMP + diphosphate + H(+) [RHEA:42580]

Pathway: selenocysteinyl-tRNA(Sec) biosynthesis (aminoacyl-trna biosynthesis) in Bifidobacterium felsineum.
